Organism: Mesonia algae. Proteins placed by automatic annotation (unreviewed entries).

Sub-pathway: quinolinate from L-kynurenine
Step 1 of 3: kynurenine 3-monooxygenase (EC 1.14.13.9). Genes: kmo (LX95_01935, A0A2W7IJP1)
  L-kynurenine + NADPH + O2 + H(+) = 3-hydroxy-L-kynurenine + NADP(+) + H2O [RHEA:20545]
Step 2 of 3: kynureninase (EC 3.7.1.3). Genes: kynU (LX95_01936, A0A2W7HZU9)
  3-hydroxy-L-kynurenine + H2O = 3-hydroxyanthranilate + L-alanine + H(+) [RHEA:25143]
  L-kynurenine + H2O = anthranilate + L-alanine + H(+) [RHEA:16813]
Step 3 of 3: 3-hydroxyanthranilate 3,4-dioxygenase (EC 1.13.11.6). Genes: nbaC (LX95_00348, A0A2W7IC83)
  3-hydroxyanthranilate + O2 = (2Z,4Z)-2-amino-3-carboxymuconate 6-semialdehyde [RHEA:17953]

Sub-pathway: nicotinate D-ribonucleotide from quinolinate
Step 1 of 1: nicotinate-nucleotide diphosphorylase (carboxylating) (EC 2.4.2.19). Genes: LX95_02353 (A0A2W7HX25)
  nicotinate beta-D-ribonucleotide + CO2 + diphosphate = quinolinate + 5-phospho-alpha-D-ribose 1-diphosphate + 2 H(+) [RHEA:12733]

Sub-pathway: deamido-NAD(+) from nicotinate D-ribonucleotide
Step 1 of 1: nicotinate-nucleotide adenylyltransferase (EC 2.7.7.18). Genes: nadD (LX95_00316, A0A2W7IWW5)
  nicotinate beta-D-ribonucleotide + ATP + H(+) = deamido-NAD(+) + diphosphate [RHEA:22860]

Sub-pathway: NAD(+) from deamido-NAD(+) (ammonia route)
Step 1 of 1: NAD(+) synthase (EC 6.3.1.5). Genes: LX95_01093 (A0A2W7I5D6)
  deamido-NAD(+) + NH4(+) + ATP = AMP + diphosphate + NAD(+) + H(+) [RHEA:21188]

Pathway: NAD(+) biosynthesis (cofactor biosynthesis) in Mesonia algae.
